Organism: Beta vulgaris
Source: MapMan bin assignment (PLAZA 5.0)

Genes assigned to this bin (1):
- EL10Ac5g11252

MapMan bin: Secondary metabolism > phenolics > flavonoid biosynthesis > anthocyanidins > leucoanthocyanidin reductase
Identifier: 9.2.2.10.4
Parent bin: Secondary metabolism > phenolics > flavonoid biosynthesis > anthocyanidins
